# Solute transport

Organism: Oropetium thomaeum
Source: MapMan bin assignment (PLAZA 5.0)

Solute transport > primary active transport (171):
Ot_Chr10_g18125, Ot_Chr10_g24018, Ot_Chr10_gn30126, Ot_Chr10_gn30234, Ot_Chr1_g04262, Ot_Chr1_g04711, Ot_Chr1_g09347, Ot_Chr1_g11096, Ot_Chr1_g11425, Ot_Chr1_g18323, Ot_Chr1_g18348, Ot_Chr1_g18360, Ot_Chr1_g18441, Ot_Chr1_g18490, Ot_Chr1_g18869, Ot_Chr1_g18928, Ot_Chr1_g19374, Ot_Chr1_g19997, Ot_Chr1_g20913, Ot_Chr1_g20946, Ot_Chr1_gn30501, Ot_Chr1_gn30708, Ot_Chr1_gn30821, Ot_Chr1_gn31132, Ot_Chr1_gn31283,
Ot_Chr1_gn31312, Ot_Chr1_gn31336, Ot_Chr1_gn31347, Ot_Chr1_gn31598, Ot_Chr2_g06113, Ot_Chr2_g06391, Ot_Chr2_g06739, Ot_Chr2_g10677, Ot_Chr2_g10748, Ot_Chr2_g10761, Ot_Chr2_g10763, Ot_Chr2_g10765, Ot_Chr2_g10995, Ot_Chr2_g15656, Ot_Chr2_g15660, Ot_Chr2_g15677, Ot_Chr2_g15762, Ot_Chr2_g16285, Ot_Chr2_g17299, Ot_Chr2_g17329, Ot_Chr2_g17347, Ot_Chr2_g17482, Ot_Chr2_g17559, Ot_Chr2_g17594, Ot_Chr2_g17607,
Ot_Chr2_g17627, Ot_Chr2_g23443, Ot_Chr2_g26208, Ot_Chr2_gn32480, Ot_Chr2_gn32529, Ot_Chr2_gn32685, Ot_Chr2_gn32901, Ot_Chr2_gn33092, Ot_Chr3_g06978, Ot_Chr3_g07256, Ot_Chr3_g07285, Ot_Chr3_g09913, Ot_Chr3_g10037, Ot_Chr3_g10090, Ot_Chr3_g11500, Ot_Chr3_g11504, Ot_Chr3_g11506, Ot_Chr3_g11717, Ot_Chr3_g12364, Ot_Chr3_g12365, Ot_Chr3_g13162, Ot_Chr3_g17851, Ot_Chr3_g18024, Ot_Chr3_g18794, Ot_Chr3_g19439,
Ot_Chr3_g19443, Ot_Chr3_g19544, Ot_Chr3_g22307, Ot_Chr3_g22944, Ot_Chr3_g25443, Ot_Chr3_gn33635, Ot_Chr3_gn33646, Ot_Chr3_gn33731, Ot_Chr3_gn33827, Ot_Chr3_gn34197, Ot_Chr3_gn34303, Ot_Chr4_g00042, Ot_Chr4_g00121, Ot_Chr4_g00256, Ot_Chr4_g00430, Ot_Chr4_g00916, Ot_Chr4_g00930, Ot_Chr4_g01200, Ot_Chr4_g01230, Ot_Chr4_g01246, Ot_Chr4_g07454, Ot_Chr4_g07603, Ot_Chr4_g07786, Ot_Chr4_g08160, Ot_Chr4_g08467,
Ot_Chr4_g23636, Ot_Chr4_gn35074, Ot_Chr4_gn35081, Ot_Chr4_gn35136, Ot_Chr4_gn35229, Ot_Chr4_gn35329, Ot_Chr4_gn35348, Ot_Chr4_gn35374, Ot_Chr4_gn35592, Ot_Chr4_gn35597, Ot_Chr5_g03006, Ot_Chr5_g03261, Ot_Chr5_g03348, Ot_Chr5_g03639, Ot_Chr5_g04061, Ot_Chr5_g05132, Ot_Chr5_g14103, Ot_Chr5_g15199, Ot_Chr5_g15268, Ot_Chr5_g15352, Ot_Chr5_gn35964, Ot_Chr5_gn35992, Ot_Chr5_gn36265, Ot_Chr5_gn36351, Ot_Chr5_gn36483,
Ot_Chr5_gn36662, Ot_Chr6_g01598, Ot_Chr6_g01618, Ot_Chr6_g01668, Ot_Chr6_g01726, Ot_Chr6_g01843, Ot_Chr6_g01846, Ot_Chr6_g01925, Ot_Chr6_g08666, Ot_Chr6_g08779, Ot_Chr6_g12171, Ot_Chr6_g12329, Ot_Chr6_g24319, Ot_Chr6_g24348, Ot_Chr6_g26174, Ot_Chr6_gn36824, Ot_Chr6_gn36856, Ot_Chr6_gn36957, Ot_Chr6_gn37001, Ot_Chr6_gn37145, Ot_Chr6_gn37329, Ot_Chr7_g04783, Ot_Chr7_g13250, Ot_Chr7_g13583, Ot_Chr7_g16687,
Ot_Chr7_g24486, Ot_Chr7_g26895, Ot_Chr9_g02173, Ot_Chr9_g02374, Ot_Chr9_g02377, Ot_Chr9_g14444, Ot_Chr9_g14594, Ot_Chr9_g14750, Ot_Chr9_g20343, Ot_Chr9_g23204, Ot_Chr9_g23214, Ot_Chr9_g23379, Ot_Chr9_gn39274, Ot_Chr9_gn39286, Ot_Chr9_gn39289, Ot_Chr9_gn39301, Ot_Chr9_gn39485, Ot_Un127_gn40049, Ot_Un139_g22810, Ot_Un1_g16478, Ot_Un66_gn41076

Solute transport > carrier-mediated transport (790):
Ot_Chr10_g16856, Ot_Chr10_g16876, Ot_Chr10_g16885, Ot_Chr10_g16943, Ot_Chr10_g16977, Ot_Chr10_g18100, Ot_Chr10_g18111, Ot_Chr10_g18234, Ot_Chr10_g18250, Ot_Chr10_g18269, Ot_Chr10_g21790, Ot_Chr10_g21843, Ot_Chr10_g21861, Ot_Chr10_g24124, Ot_Chr10_g24152, Ot_Chr10_g24167, Ot_Chr10_g24172, Ot_Chr10_g24960, Ot_Chr10_g25541, Ot_Chr10_g25547, Ot_Chr10_g25595, Ot_Chr10_g25596, Ot_Chr10_g25599, Ot_Chr10_g26026, Ot_Chr10_g26031,
Ot_Chr10_g26038, Ot_Chr10_g26045, Ot_Chr10_g26047, Ot_Chr10_g26134, Ot_Chr10_g26146, Ot_Chr10_g26458, Ot_Chr10_g26563, Ot_Chr10_g26567, Ot_Chr10_gn30024, Ot_Chr10_gn30057, Ot_Chr10_gn30115, Ot_Chr10_gn30116, Ot_Chr10_gn30192, Ot_Chr10_gn30193, Ot_Chr10_gn30194, Ot_Chr10_gn30232, Ot_Chr10_gn30237, Ot_Chr10_gn30247, Ot_Chr10_gn30262, Ot_Chr10_gn30334, Ot_Chr1_g02531, Ot_Chr1_g02571, Ot_Chr1_g02627, Ot_Chr1_g02696, Ot_Chr1_g02722,
Ot_Chr1_g02753, Ot_Chr1_g02809, Ot_Chr1_g02828, Ot_Chr1_g02886, Ot_Chr1_g02906, Ot_Chr1_g04165, Ot_Chr1_g04176, Ot_Chr1_g04325, Ot_Chr1_g04332, Ot_Chr1_g04379, Ot_Chr1_g04453, Ot_Chr1_g04519, Ot_Chr1_g04687, Ot_Chr1_g04690, Ot_Chr1_g04719, Ot_Chr1_g09249, Ot_Chr1_g09345, Ot_Chr1_g11184, Ot_Chr1_g11227, Ot_Chr1_g11275, Ot_Chr1_g11299, Ot_Chr1_g11301, Ot_Chr1_g11345, Ot_Chr1_g11470, Ot_Chr1_g14130,
Ot_Chr1_g14132, Ot_Chr1_g14153, Ot_Chr1_g14154, Ot_Chr1_g14203, Ot_Chr1_g14267, Ot_Chr1_g14323, Ot_Chr1_g18345, Ot_Chr1_g18425, Ot_Chr1_g18447, Ot_Chr1_g18487, Ot_Chr1_g18528, Ot_Chr1_g18867, Ot_Chr1_g18948, Ot_Chr1_g19032, Ot_Chr1_g19167, Ot_Chr1_g19210, Ot_Chr1_g19224, Ot_Chr1_g19241, Ot_Chr1_g19318, Ot_Chr1_g19336, Ot_Chr1_g19350, Ot_Chr1_g19364, Ot_Chr1_g19852, Ot_Chr1_g19907, Ot_Chr1_g19978,
Ot_Chr1_g19991, Ot_Chr1_g19992, Ot_Chr1_g20172, Ot_Chr1_g20177, Ot_Chr1_g20182, Ot_Chr1_g20183, Ot_Chr1_g20928, Ot_Chr1_g21027, Ot_Chr1_g21045, Ot_Chr1_g21070, Ot_Chr1_g21095, Ot_Chr1_g21144, Ot_Chr1_g21150, Ot_Chr1_g21176, Ot_Chr1_g21192, Ot_Chr1_g21197, Ot_Chr1_g21209, Ot_Chr1_g21257, Ot_Chr1_g21640, Ot_Chr1_g21746, Ot_Chr1_g22013, Ot_Chr1_g22036, Ot_Chr1_g24646, Ot_Chr1_g24694, Ot_Chr1_g24891,
Ot_Chr1_g24896, Ot_Chr1_g24918, Ot_Chr1_g24929, Ot_Chr1_g25710, Ot_Chr1_g25848, Ot_Chr1_g26401, Ot_Chr1_g26406, Ot_Chr1_g26589, Ot_Chr1_g28379, Ot_Chr1_gn30565, Ot_Chr1_gn30566, Ot_Chr1_gn30577, Ot_Chr1_gn30631, Ot_Chr1_gn30677, Ot_Chr1_gn30689, Ot_Chr1_gn30730, Ot_Chr1_gn30765, Ot_Chr1_gn30766, Ot_Chr1_gn30776, Ot_Chr1_gn30826, Ot_Chr1_gn30871, Ot_Chr1_gn30934, Ot_Chr1_gn30940, Ot_Chr1_gn30941, Ot_Chr1_gn30942,
Ot_Chr1_gn30943, Ot_Chr1_gn30979, Ot_Chr1_gn30980, Ot_Chr1_gn31002, Ot_Chr1_gn31005, Ot_Chr1_gn31017, Ot_Chr1_gn31148, Ot_Chr1_gn31160, Ot_Chr1_gn31179, Ot_Chr1_gn31180, Ot_Chr1_gn31181, Ot_Chr1_gn31182, Ot_Chr1_gn31203, Ot_Chr1_gn31246, Ot_Chr1_gn31256, Ot_Chr1_gn31366, Ot_Chr1_gn31418, Ot_Chr1_gn31431, Ot_Chr1_gn31462, Ot_Chr1_gn31474, Ot_Chr1_gn31493, Ot_Chr1_gn31510, Ot_Chr1_gn31511, Ot_Chr1_gn31538, Ot_Chr1_gn31547,
Ot_Chr1_gn31556, Ot_Chr1_gn31562, Ot_Chr1_gn31661, Ot_Chr1_gn31664, Ot_Chr1_gn31665, Ot_Chr1_gn31799, Ot_Chr2_g05469, Ot_Chr2_g05495, Ot_Chr2_g05528, Ot_Chr2_g05618, Ot_Chr2_g05629, Ot_Chr2_g05631, Ot_Chr2_g05695, Ot_Chr2_g05731, Ot_Chr2_g05747, Ot_Chr2_g05845, Ot_Chr2_g05858, Ot_Chr2_g05871, Ot_Chr2_g05930, Ot_Chr2_g05931, Ot_Chr2_g05959, Ot_Chr2_g05968, Ot_Chr2_g06002, Ot_Chr2_g06010, Ot_Chr2_g06155,
Ot_Chr2_g06379, Ot_Chr2_g06400, Ot_Chr2_g06422, Ot_Chr2_g06431, Ot_Chr2_g06443, Ot_Chr2_g06445, Ot_Chr2_g06541, Ot_Chr2_g06628, Ot_Chr2_g06635, Ot_Chr2_g06645, Ot_Chr2_g06808, Ot_Chr2_g10647, Ot_Chr2_g10674, Ot_Chr2_g10840, Ot_Chr2_g10926, Ot_Chr2_g10953, Ot_Chr2_g11003, Ot_Chr2_g11022, Ot_Chr2_g15598, Ot_Chr2_g15624, Ot_Chr2_g15694, Ot_Chr2_g15777, Ot_Chr2_g15810, Ot_Chr2_g15833, Ot_Chr2_g15895,
Ot_Chr2_g15914, Ot_Chr2_g15917, Ot_Chr2_g15948, Ot_Chr2_g15949, Ot_Chr2_g16036, Ot_Chr2_g16066, Ot_Chr2_g16084, Ot_Chr2_g16291, Ot_Chr2_g16328, Ot_Chr2_g16339, Ot_Chr2_g17168, Ot_Chr2_g17173, Ot_Chr2_g17273, Ot_Chr2_g17342, Ot_Chr2_g17497, Ot_Chr2_g17507, Ot_Chr2_g17535, Ot_Chr2_g17545, Ot_Chr2_g17555, Ot_Chr2_g17629, Ot_Chr2_g17637, Ot_Chr2_g17641, Ot_Chr2_g17694, Ot_Chr2_g22175, Ot_Chr2_g23408,
Ot_Chr2_g23453, Ot_Chr2_g23516, Ot_Chr2_g24206, Ot_Chr2_g24234, Ot_Chr2_g24246, Ot_Chr2_g24251, Ot_Chr2_g25296, Ot_Chr2_g25323, Ot_Chr2_g26203, Ot_Chr2_g27694, Ot_Chr2_gn32051, Ot_Chr2_gn32196, Ot_Chr2_gn32197, Ot_Chr2_gn32311, Ot_Chr2_gn32366, Ot_Chr2_gn32367, Ot_Chr2_gn32559, Ot_Chr2_gn32584, Ot_Chr2_gn32618, Ot_Chr2_gn32673, Ot_Chr2_gn32678, Ot_Chr2_gn32679, Ot_Chr2_gn32757, Ot_Chr2_gn32770, Ot_Chr2_gn32786,
Ot_Chr2_gn32810, Ot_Chr2_gn32830, Ot_Chr2_gn32831, Ot_Chr2_gn32853, Ot_Chr2_gn32877, Ot_Chr2_gn32894, Ot_Chr2_gn32898, Ot_Chr2_gn32900, Ot_Chr2_gn32902, Ot_Chr2_gn32903, Ot_Chr2_gn32904, Ot_Chr2_gn32905, Ot_Chr2_gn33063, Ot_Chr2_gn33075, Ot_Chr2_gn33099, Ot_Chr2_gn33121, Ot_Chr2_gn33146, Ot_Chr3_g06844, Ot_Chr3_g06942, Ot_Chr3_g06949, Ot_Chr3_g07013, Ot_Chr3_g07042, Ot_Chr3_g07097, Ot_Chr3_g07244, Ot_Chr3_g07272,
Ot_Chr3_g09032, Ot_Chr3_g09038, Ot_Chr3_g09654, Ot_Chr3_g09777, Ot_Chr3_g09880, Ot_Chr3_g09980, Ot_Chr3_g10028, Ot_Chr3_g10069, Ot_Chr3_g11568, Ot_Chr3_g11726, Ot_Chr3_g11791, Ot_Chr3_g11811, Ot_Chr3_g11862, Ot_Chr3_g11926, Ot_Chr3_g12552, Ot_Chr3_g12579, Ot_Chr3_g12585, Ot_Chr3_g12594, Ot_Chr3_g12810, Ot_Chr3_g12837, Ot_Chr3_g12849, Ot_Chr3_g12931, Ot_Chr3_g12934, Ot_Chr3_g12937, Ot_Chr3_g12957,
Ot_Chr3_g12991, Ot_Chr3_g12997, Ot_Chr3_g13088, Ot_Chr3_g13115, Ot_Chr3_g13149, Ot_Chr3_g17830, Ot_Chr3_g17836, Ot_Chr3_g17854, Ot_Chr3_g17868, Ot_Chr3_g17905, Ot_Chr3_g17916, Ot_Chr3_g17935, Ot_Chr3_g18010, Ot_Chr3_g18011, Ot_Chr3_g18550, Ot_Chr3_g18610, Ot_Chr3_g18611, Ot_Chr3_g18615, Ot_Chr3_g18681, Ot_Chr3_g18684, Ot_Chr3_g18732, Ot_Chr3_g18736, Ot_Chr3_g18766, Ot_Chr3_g18821, Ot_Chr3_g19421,
Ot_Chr3_g19430, Ot_Chr3_g19507, Ot_Chr3_g22240, Ot_Chr3_g22353, Ot_Chr3_g22879, Ot_Chr3_g22918, Ot_Chr3_g23891, Ot_Chr3_g25048, Ot_Chr3_g25062, Ot_Chr3_g25069, Ot_Chr3_g25074, Ot_Chr3_g25401, Ot_Chr3_g25747, Ot_Chr3_g25752, Ot_Chr3_g26329, Ot_Chr3_g26368, Ot_Chr3_g26799, Ot_Chr3_g27601, Ot_Chr3_gn33578, Ot_Chr3_gn33585, Ot_Chr3_gn33640, Ot_Chr3_gn33641, Ot_Chr3_gn33691, Ot_Chr3_gn33706, Ot_Chr3_gn33713,
Ot_Chr3_gn33726, Ot_Chr3_gn33849, Ot_Chr3_gn33856, Ot_Chr3_gn33887, Ot_Chr3_gn33982, Ot_Chr3_gn33985, Ot_Chr3_gn34016, Ot_Chr3_gn34055, Ot_Chr3_gn34137, Ot_Chr3_gn34220, Ot_Chr3_gn34223, Ot_Chr3_gn34240, Ot_Chr3_gn34241, Ot_Chr3_gn34252, Ot_Chr3_gn34253, Ot_Chr3_gn34254, Ot_Chr3_gn34267, Ot_Chr3_gn34373, Ot_Chr3_gn34402, Ot_Chr3_gn34411, Ot_Chr3_gn34422, Ot_Chr3_gn34466, Ot_Chr3_gn34491, Ot_Chr3_gn34498, Ot_Chr3_gn34502,
Ot_Chr3_gn34565, Ot_Chr3_gn34636, Ot_Chr3_gn34738, Ot_Chr4_g00075, Ot_Chr4_g00091, Ot_Chr4_g00095, Ot_Chr4_g00119, Ot_Chr4_g00152, Ot_Chr4_g00221, Ot_Chr4_g00246, Ot_Chr4_g00265, Ot_Chr4_g00323, Ot_Chr4_g00340, Ot_Chr4_g00375, Ot_Chr4_g00377, Ot_Chr4_g00391, Ot_Chr4_g00392, Ot_Chr4_g00403, Ot_Chr4_g00458, Ot_Chr4_g00497, Ot_Chr4_g00505, Ot_Chr4_g00518, Ot_Chr4_g00553, Ot_Chr4_g00599, Ot_Chr4_g00620,
Ot_Chr4_g00675, Ot_Chr4_g00777, Ot_Chr4_g00793, Ot_Chr4_g01006, Ot_Chr4_g01035, Ot_Chr4_g01213, Ot_Chr4_g01266, Ot_Chr4_g01286, Ot_Chr4_g01300, Ot_Chr4_g01322, Ot_Chr4_g07418, Ot_Chr4_g07473, Ot_Chr4_g07589, Ot_Chr4_g07599, Ot_Chr4_g07847, Ot_Chr4_g07885, Ot_Chr4_g08079, Ot_Chr4_g08121, Ot_Chr4_g08127, Ot_Chr4_g08165, Ot_Chr4_g08173, Ot_Chr4_g08188, Ot_Chr4_g08242, Ot_Chr4_g08282, Ot_Chr4_g08302,
Ot_Chr4_g08326, Ot_Chr4_g08367, Ot_Chr4_g08403, Ot_Chr4_g19680, Ot_Chr4_g19746, Ot_Chr4_g19764, Ot_Chr4_g21356, Ot_Chr4_g21381, Ot_Chr4_g22601, Ot_Chr4_g22603, Ot_Chr4_g22672, Ot_Chr4_g23612, Ot_Chr4_g23618, Ot_Chr4_g23667, Ot_Chr4_g23683, Ot_Chr4_g23685, Ot_Chr4_g23691, Ot_Chr4_g23723, Ot_Chr4_g24526, Ot_Chr4_g24872, Ot_Chr4_g25898, Ot_Chr4_g26757, Ot_Chr4_g26773, Ot_Chr4_g26804, Ot_Chr4_g26843,
Ot_Chr4_g27279, Ot_Chr4_gn34798, Ot_Chr4_gn34799, Ot_Chr4_gn34877, Ot_Chr4_gn34892, Ot_Chr4_gn34915, Ot_Chr4_gn34949, Ot_Chr4_gn34950, Ot_Chr4_gn34964, Ot_Chr4_gn34965, Ot_Chr4_gn34986, Ot_Chr4_gn35068, Ot_Chr4_gn35111, Ot_Chr4_gn35135, Ot_Chr4_gn35156, Ot_Chr4_gn35157, Ot_Chr4_gn35158, Ot_Chr4_gn35172, Ot_Chr4_gn35184, Ot_Chr4_gn35302, Ot_Chr4_gn35303, Ot_Chr4_gn35335, Ot_Chr4_gn35368, Ot_Chr4_gn35376, Ot_Chr4_gn35467,
Ot_Chr4_gn35581, Ot_Chr4_gn35585, Ot_Chr4_gn35625, Ot_Chr4_gn35626, Ot_Chr4_gn35738, Ot_Chr5_g03045, Ot_Chr5_g03062, Ot_Chr5_g03088, Ot_Chr5_g03092, Ot_Chr5_g03188, Ot_Chr5_g03237, Ot_Chr5_g03287, Ot_Chr5_g03304, Ot_Chr5_g03318, Ot_Chr5_g03361, Ot_Chr5_g03409, Ot_Chr5_g03414, Ot_Chr5_g03500, Ot_Chr5_g03686, Ot_Chr5_g03725, Ot_Chr5_g03787, Ot_Chr5_g03851, Ot_Chr5_g03940, Ot_Chr5_g04928, Ot_Chr5_g04949,
Ot_Chr5_g05020, Ot_Chr5_g05047, Ot_Chr5_g05048, Ot_Chr5_g05052, Ot_Chr5_g05094, Ot_Chr5_g05095, Ot_Chr5_g05097, Ot_Chr5_g05100, Ot_Chr5_g05185, Ot_Chr5_g05211, Ot_Chr5_g05266, Ot_Chr5_g05418, Ot_Chr5_g05419, Ot_Chr5_g05426, Ot_Chr5_g14115, Ot_Chr5_g14122, Ot_Chr5_g15342, Ot_Chr5_g15379, Ot_Chr5_g15418, Ot_Chr5_g15432, Ot_Chr5_g27086, Ot_Chr5_gn35924, Ot_Chr5_gn35938, Ot_Chr5_gn35941, Ot_Chr5_gn35985,
Ot_Chr5_gn36020, Ot_Chr5_gn36038, Ot_Chr5_gn36051, Ot_Chr5_gn36052, Ot_Chr5_gn36064, Ot_Chr5_gn36095, Ot_Chr5_gn36142, Ot_Chr5_gn36151, Ot_Chr5_gn36155, Ot_Chr5_gn36185, Ot_Chr5_gn36214, Ot_Chr5_gn36224, Ot_Chr5_gn36242, Ot_Chr5_gn36263, Ot_Chr5_gn36268, Ot_Chr5_gn36279, Ot_Chr5_gn36334, Ot_Chr5_gn36335, Ot_Chr5_gn36365, Ot_Chr5_gn36400, Ot_Chr5_gn36404, Ot_Chr5_gn36415, Ot_Chr5_gn36428, Ot_Chr5_gn36430, Ot_Chr5_gn36435,
Ot_Chr5_gn36559, Ot_Chr5_gn36574, Ot_Chr6_g01379, Ot_Chr6_g01429, Ot_Chr6_g01436, Ot_Chr6_g01513, Ot_Chr6_g01563, Ot_Chr6_g01631, Ot_Chr6_g01653, Ot_Chr6_g01669, Ot_Chr6_g01680, Ot_Chr6_g01783, Ot_Chr6_g01869, Ot_Chr6_g01901, Ot_Chr6_g01910, Ot_Chr6_g01911, Ot_Chr6_g02058, Ot_Chr6_g08787, Ot_Chr6_g08790, Ot_Chr6_g08794, Ot_Chr6_g08878, Ot_Chr6_g08981, Ot_Chr6_g11963, Ot_Chr6_g11966, Ot_Chr6_g11969,
Ot_Chr6_g12008, Ot_Chr6_g12033, Ot_Chr6_g12122, Ot_Chr6_g12148, Ot_Chr6_g12149, Ot_Chr6_g12155, Ot_Chr6_g12165, Ot_Chr6_g12179, Ot_Chr6_g12227, Ot_Chr6_g12250, Ot_Chr6_g12251, Ot_Chr6_g12260, Ot_Chr6_g20695, Ot_Chr6_g20696, Ot_Chr6_g20760, Ot_Chr6_g20826, Ot_Chr6_g20861, Ot_Chr6_g22693, Ot_Chr6_g22701, Ot_Chr6_g23764, Ot_Chr6_g23798, Ot_Chr6_g24315, Ot_Chr6_g25617, Ot_Chr6_g25637, Ot_Chr6_gn36689,
Ot_Chr6_gn36693, Ot_Chr6_gn36694, Ot_Chr6_gn36709, Ot_Chr6_gn36732, Ot_Chr6_gn36794, Ot_Chr6_gn36807, Ot_Chr6_gn36808, Ot_Chr6_gn36810, Ot_Chr6_gn36812, Ot_Chr6_gn36813, Ot_Chr6_gn36814, Ot_Chr6_gn36815, Ot_Chr6_gn36817, Ot_Chr6_gn36843, Ot_Chr6_gn36902, Ot_Chr6_gn36918, Ot_Chr6_gn36938, Ot_Chr6_gn36953, Ot_Chr6_gn36966, Ot_Chr6_gn36997, Ot_Chr6_gn36999, Ot_Chr6_gn37002, Ot_Chr6_gn37015, Ot_Chr6_gn37016, Ot_Chr6_gn37020,
Ot_Chr6_gn37084, Ot_Chr6_gn37139, Ot_Chr6_gn37140, Ot_Chr6_gn37160, Ot_Chr6_gn37182, Ot_Chr7_g09557, Ot_Chr7_g10112, Ot_Chr7_g10143, Ot_Chr7_g10282, Ot_Chr7_g10290, Ot_Chr7_g10379, Ot_Chr7_g13190, Ot_Chr7_g13275, Ot_Chr7_g13348, Ot_Chr7_g13369, Ot_Chr7_g13411, Ot_Chr7_g13432, Ot_Chr7_g13468, Ot_Chr7_g13481, Ot_Chr7_g13501, Ot_Chr7_g13506, Ot_Chr7_g13507, Ot_Chr7_g13597, Ot_Chr7_g16488, Ot_Chr7_g16491,
Ot_Chr7_g16517, Ot_Chr7_g16613, Ot_Chr7_g16651, Ot_Chr7_g16655, Ot_Chr7_g16656, Ot_Chr7_g21927, Ot_Chr7_g21934, Ot_Chr7_g23067, Ot_Chr7_g23069, Ot_Chr7_g24459, Ot_Chr7_g26417, Ot_Chr7_g26434, Ot_Chr7_g26438, Ot_Chr7_g26626, Ot_Chr7_gn37550, Ot_Chr7_gn37646, Ot_Chr7_gn37705, Ot_Chr7_gn37709, Ot_Chr7_gn37776, Ot_Chr7_gn37811, Ot_Chr7_gn37829, Ot_Chr7_gn37871, Ot_Chr7_gn37893, Ot_Chr7_gn37902, Ot_Chr7_gn37980,
Ot_Chr7_gn38013, Ot_Chr7_gn38014, Ot_Chr7_gn38035, Ot_Chr7_gn38046, Ot_Chr7_gn38047, Ot_Chr7_gn38048, Ot_Chr7_gn38052, Ot_Chr7_gn38123, Ot_Chr7_gn38238, Ot_Chr7_gn38242, Ot_Chr9_g02253, Ot_Chr9_g02296, Ot_Chr9_g02305, Ot_Chr9_g02342, Ot_Chr9_g02350, Ot_Chr9_g02444, Ot_Chr9_g13675, Ot_Chr9_g13763, Ot_Chr9_g13833, Ot_Chr9_g13968, Ot_Chr9_g13987, Ot_Chr9_g14004, Ot_Chr9_g14447, Ot_Chr9_g14454, Ot_Chr9_g14465,
Ot_Chr9_g14539, Ot_Chr9_g14541, Ot_Chr9_g14666, Ot_Chr9_g14681, Ot_Chr9_g14715, Ot_Chr9_g14768, Ot_Chr9_g20236, Ot_Chr9_g20265, Ot_Chr9_g20292, Ot_Chr9_g20323, Ot_Chr9_g20364, Ot_Chr9_g20377, Ot_Chr9_g20433, Ot_Chr9_g23131, Ot_Chr9_g23140, Ot_Chr9_g23194, Ot_Chr9_g23312, Ot_Chr9_gn39284, Ot_Chr9_gn39295, Ot_Chr9_gn39310, Ot_Chr9_gn39311, Ot_Chr9_gn39367, Ot_Chr9_gn39371, Ot_Chr9_gn39380, Ot_Chr9_gn39381,
Ot_Chr9_gn39404, Ot_Chr9_gn39432, Ot_Chr9_gn39441, Ot_Chr9_gn39449, Ot_Chr9_gn39518, Ot_Chr9_gn39550, Ot_Chr9_gn39559, Ot_Chr9_gn39581, Ot_Chr9_gn39620, Ot_Chr9_gn39625, Ot_Chr9_gn39650, Ot_Chr9_gn39666, Ot_Chr9_gn39722, Ot_Chr9_gn39901, Ot_Un108_gn39984, Ot_Un10_gn39991, Ot_Un117_g25798, Ot_Un117_g25814, Ot_Un117_g25817, Ot_Un124_g28077, Ot_Un124_gn40040, Ot_Un130_gn40077, Ot_Un137_gn40191, Ot_Un197_gn40738, Ot_Un197_gn40740,
Ot_Un1_g16389, Ot_Un1_g16448, Ot_Un1_g16474, Ot_Un27_g26314, Ot_Un43_gn40951, Ot_Un49_gn40971, Ot_Un57_gn41024, Ot_Un78_gn41109, Ot_Un79_gn41112, Ot_Un89_g13613, Ot_Un89_g13621, Ot_Un89_g13623, Ot_Un89_g13652, Ot_Un91_g02111, Ot_Un91_g02122

Solute transport > channels (145):
Ot_Chr10_g18114, Ot_Chr10_g18268, Ot_Chr10_g24112, Ot_Chr10_gn30040, Ot_Chr10_gn30305, Ot_Chr1_g02469, Ot_Chr1_g02747, Ot_Chr1_g02787, Ot_Chr1_g02807, Ot_Chr1_g04192, Ot_Chr1_g04367, Ot_Chr1_g04455, Ot_Chr1_g09405, Ot_Chr1_g18989, Ot_Chr1_g19024, Ot_Chr1_g19057, Ot_Chr1_g21131, Ot_Chr1_g21161, Ot_Chr1_g21162, Ot_Chr1_g21190, Ot_Chr1_g21609, Ot_Chr1_g27574, Ot_Chr1_gn30825, Ot_Chr1_gn30827, Ot_Chr1_gn30828,
Ot_Chr1_gn30965, Ot_Chr1_gn31036, Ot_Chr1_gn31121, Ot_Chr1_gn31535, Ot_Chr1_gn31544, Ot_Chr1_gn31550, Ot_Chr1_gn31589, Ot_Chr1_gn31591, Ot_Chr2_g05777, Ot_Chr2_g05832, Ot_Chr2_g05834, Ot_Chr2_g06177, Ot_Chr2_g06742, Ot_Chr2_g10580, Ot_Chr2_g15573, Ot_Chr2_g15655, Ot_Chr2_g15744, Ot_Chr2_g15894, Ot_Chr2_g15979, Ot_Chr2_g17202, Ot_Chr2_g17272, Ot_Chr2_g17660, Ot_Chr2_g22101, Ot_Chr2_g22193, Ot_Chr2_g23457,
Ot_Chr2_gn32039, Ot_Chr2_gn32112, Ot_Chr2_gn32114, Ot_Chr2_gn32151, Ot_Chr2_gn32441, Ot_Chr2_gn32442, Ot_Chr2_gn32554, Ot_Chr2_gn32556, Ot_Chr2_gn32944, Ot_Chr2_gn33060, Ot_Chr2_gn33062, Ot_Chr3_g06920, Ot_Chr3_g09948, Ot_Chr3_g11501, Ot_Chr3_g11608, Ot_Chr3_g11690, Ot_Chr3_g11780, Ot_Chr3_g12561, Ot_Chr3_g12653, Ot_Chr3_g12727, Ot_Chr3_g12913, Ot_Chr3_g12925, Ot_Chr3_g13147, Ot_Chr3_g17730, Ot_Chr3_g17785,
Ot_Chr3_g17816, Ot_Chr3_g17821, Ot_Chr3_g17952, Ot_Chr3_g18678, Ot_Chr3_g18778, Ot_Chr3_g19520, Ot_Chr3_g22362, Ot_Chr3_g25036, Ot_Chr3_g26324, Ot_Chr3_g26352, Ot_Chr3_gn34213, Ot_Chr3_gn34255, Ot_Chr4_g00120, Ot_Chr4_g00167, Ot_Chr4_g00576, Ot_Chr4_g01159, Ot_Chr4_g07416, Ot_Chr4_g07518, Ot_Chr4_g07568, Ot_Chr4_g07594, Ot_Chr4_g07622, Ot_Chr4_g08175, Ot_Chr4_g08347, Ot_Chr4_g21294, Ot_Chr4_g22682,
Ot_Chr4_g24865, Ot_Chr4_g25866, Ot_Chr4_g27893, Ot_Chr4_gn35282, Ot_Chr4_gn35304, Ot_Chr4_gn35307, Ot_Chr5_g03279, Ot_Chr5_g03334, Ot_Chr5_g03463, Ot_Chr5_g03734, Ot_Chr5_g04828, Ot_Chr5_g05030, Ot_Chr5_g05179, Ot_Chr5_gn36282, Ot_Chr5_gn36354, Ot_Chr5_gn36373, Ot_Chr6_g01373, Ot_Chr6_g01408, Ot_Chr6_g01445, Ot_Chr6_g01500, Ot_Chr6_g01853, Ot_Chr6_g08593, Ot_Chr6_g08641, Ot_Chr6_g08650, Ot_Chr6_g08861,
Ot_Chr6_g12024, Ot_Chr6_g12034, Ot_Chr6_g12082, Ot_Chr6_g12168, Ot_Chr6_g12302, Ot_Chr6_gn36761, Ot_Chr6_gn36795, Ot_Chr6_gn36912, Ot_Chr6_gn36959, Ot_Chr6_gn36989, Ot_Chr7_g09567, Ot_Chr7_g13497, Ot_Chr7_g22545, Ot_Chr7_gn37900, Ot_Chr7_gn38221, Ot_Chr7_gn38222, Ot_Chr9_g23286, Ot_Chr9_g23357, Ot_Chr9_g23358, Ot_Un111_gn39997

Solute transport > porins (15):
Ot_Chr2_g05499, Ot_Chr4_g00425, Ot_Chr4_g23582, Ot_Chr2_g10690, Ot_Chr3_gn34470, Ot_Chr2_g05898, Ot_Chr4_g23581, Ot_Chr3_g19540, Ot_Chr5_g03676, Ot_Chr1_gn31449, Ot_Chr1_g02719, Ot_Chr4_g27826, Ot_Chr9_gn39407, Ot_Chr4_g21307, Ot_Un27_g27313

Identifier: 24
Child terms with annotated genes: Solute transport > primary active transport (171); Solute transport > carrier-mediated transport (790); Solute transport > channels (145); Solute transport > porins (15)
